Organism: Camellia sinensis var. sinensis. Proteins placed by automatic annotation (unreviewed entries).

Sub-pathway: UMP from uridine
Step 1 of 1: uridine/cytidine kinase (EC 2.7.1.48). Genes: TEA_016944 (A0A4S4EVC6)
  uridine + ATP = UMP + ADP + H(+) [RHEA:16825]
  cytidine + ATP = CMP + ADP + H(+) [RHEA:24674]
Step 1 of 1: uridine/cytidine kinase (EC 2.7.1.48). Genes: TEA_006449 (A0A4V3WR95)
  cytidine + ATP = CMP + ADP + H(+) [RHEA:24674]
  uridine + ATP = UMP + ADP + H(+) [RHEA:16825]

Not placed at a step:
Member: fructose-bisphosphate aldolase (EC 4.1.2.13). Genes: TEA_007277 (A0A4S4D4X7)
  beta-D-fructose 1,6-bisphosphate = D-glyceraldehyde 3-phosphate + dihydroxyacetone phosphate [RHEA:14729]
Other members. Genes: TEA_007105 (A0A4S4ECM1), TEA_023141 (A0A4S4F0A4)

Pathway: UMP biosynthesis via salvage pathway (pyrimidine metabolism) in Camellia sinensis var. sinensis.
